Organism: Mus musculus
Source: Rat Genome Database disease ontology annotations
Evidence codes: ISO sequence orthology

Genes annotated directly (1):
- Crppa (CDP-L-ribitol pyrophosphorylase A): ISO from OMIM; ISO from ClinVar PMID:16199547

Disease: congenital muscular dystrophy-dystroglycanopathy type A7
A congenital muscular dystrophy-dystroglycanopathy type A that has material basis in homozygous or compound heterozygous mutation in ISPD on 7p21.2-p21.1.
Identifier: DOID:0111234
Synonyms: congenital muscular dystrophy-dystroglycanopathy A7; congenital muscular dystrophy-dystroglycanopathy with brain and eye anomalies, type A7; MDDGA7; muscular dystrophy-dystroglycanopathy (congenital with brain and eye anomalies), type A, 7; Walker-Warburg syndrome or muscle-eye-brain disease, ISPD-related
Parent terms: is a congenital muscular dystrophy-dystroglycanopathy type A
